# Oxidative phosphorylation - Owariibacterium komagatae
KEGG pathway oko00190
Organism: Owariibacterium komagatae (Prokaryotes > Bacteria > Clostridia > Owariibacterium)
The steps and any description are KEGG's general ones. This genome's genes are matched to them by orthology.
Only part of this genome's gene assignments is listed here.
Class: Metabolism > Energy metabolism

Genes
  atpB (Ruko_07610): F-type H+-transporting ATPase subunit a [K02108]
  atpF (Ruko_07580): F-type H+-transporting ATPase subunit b [K02109]
  atpE_1 (Ruko_07590): F-type H+-transporting ATPase subunit c [K02110]
  atpE_2 (Ruko_07600): F-type H+-transporting ATPase subunit c [K02110]
  atpA (Ruko_07560): F-type H+/Na+-transporting ATPase subunit alpha [K02111; EC 7.1.2.2, 7.2.2.1]
  atpD (Ruko_07540): F-type H+/Na+-transporting ATPase subunit beta [K02112; EC 7.1.2.2, 7.2.2.1]
  atpH (Ruko_07570): F-type H+-transporting ATPase subunit delta [K02113]
  atpG (Ruko_07550): F-type H+-transporting ATPase subunit gamma [K02115]

Modules complete in this genome
  F-type ATPase, prokaryotes and chloroplasts (M00157)
